Regulon: MNEG_13626 targets
Species: Monoraphidium neglectum
Database: PlantRegMap
Product: hypothetical protein
Method: promoter scan with the factor's binding motif, no further support

Genes with the motif in their promoter (868):
hypothetical, MNEG_0049, MNEG_0076, MNEG_0093, MNEG_0101, MNEG_0110, MNEG_0132, MNEG_0143, MNEG_0177, MNEG_0191, MNEG_0194, MNEG_0206, MNEG_0214, MNEG_0215, MNEG_0218, MNEG_0230, MNEG_0254, MNEG_0263, MNEG_0294, MNEG_0340, MNEG_0353, MNEG_0376, MNEG_0385, MNEG_0392, MNEG_0398,
MNEG_0399, MNEG_0427, MNEG_0445, MNEG_0449, MNEG_0461, MNEG_0463, MNEG_0497, MNEG_0517, MNEG_0548, MNEG_0560, MNEG_0561, MNEG_0564, MNEG_0570, MNEG_0588, MNEG_0597, MNEG_0619, MNEG_0622, MNEG_0678, MNEG_0682, MNEG_0728, MNEG_0734, MNEG_0746, MNEG_0754, MNEG_0804, MNEG_0815,
MNEG_0867, MNEG_0868, MNEG_0881, MNEG_0895, MNEG_0898, MNEG_0937, MNEG_0939, MNEG_0963, MNEG_0972, MNEG_0987, MNEG_0989, MNEG_10026, MNEG_1003, MNEG_1008, MNEG_10133, MNEG_10138, MNEG_10154, MNEG_10156, MNEG_10169, MNEG_10175, MNEG_10178, MNEG_10218, MNEG_10250, MNEG_10276, MNEG_10282,
MNEG_10300, MNEG_10305, MNEG_10327, MNEG_10341, MNEG_10379, MNEG_1044, MNEG_10440, MNEG_10464, MNEG_10497, MNEG_10508, MNEG_10513, MNEG_10528, MNEG_10534, MNEG_10536, MNEG_10565, MNEG_10581, MNEG_10589, MNEG_10612, MNEG_10617, MNEG_10621, MNEG_10623, MNEG_10654, MNEG_10658, MNEG_10727, MNEG_10756,
MNEG_10769, MNEG_10771, MNEG_10814, MNEG_1082, MNEG_10863, MNEG_10895, MNEG_10903, MNEG_10909, MNEG_10916, MNEG_10966, MNEG_10969, MNEG_1098, MNEG_11026, MNEG_11042, MNEG_11065, MNEG_11067, MNEG_1107, MNEG_11080, MNEG_11103, MNEG_11134, MNEG_11150, MNEG_11162, MNEG_11163, MNEG_11168, MNEG_1117,
MNEG_11198, MNEG_11206, MNEG_11207, MNEG_11212, MNEG_11215, MNEG_11216, MNEG_11296, MNEG_1130, MNEG_11342, MNEG_11388, MNEG_1141, MNEG_1143, MNEG_11450, MNEG_1146, MNEG_1149, MNEG_11490, MNEG_11491, MNEG_11526, MNEG_11530, MNEG_11549, MNEG_11611, MNEG_11627, MNEG_11644, MNEG_11662, MNEG_11681,
MNEG_11690, MNEG_11710, MNEG_11716, MNEG_11722, MNEG_1173, MNEG_11733, MNEG_11737, MNEG_11760, MNEG_11775, MNEG_11793, MNEG_1180, MNEG_11837, MNEG_11846, MNEG_11847, MNEG_11856, MNEG_11858, MNEG_11859, MNEG_11872, MNEG_11895, MNEG_11896, MNEG_11909, MNEG_11928, MNEG_1194, MNEG_11992, MNEG_1201,
MNEG_12016, MNEG_12028, MNEG_12038, MNEG_12064, MNEG_12080, MNEG_12083, MNEG_12086, MNEG_12106, MNEG_12114, MNEG_12158, MNEG_12182, MNEG_1221, MNEG_12233, MNEG_12247, MNEG_12305, MNEG_12306, MNEG_12308, MNEG_12325, MNEG_12329, MNEG_12413, MNEG_12457, MNEG_12459, MNEG_12518, MNEG_12547, MNEG_12557,
MNEG_12575, MNEG_1258, MNEG_12584, MNEG_12606, MNEG_12646, MNEG_12729, MNEG_12758, MNEG_12762, MNEG_1277, MNEG_12773, MNEG_12774, MNEG_12791, MNEG_12802, MNEG_12808, MNEG_12851, MNEG_12870, MNEG_1294, MNEG_12950, MNEG_12984, MNEG_13021, MNEG_13062, MNEG_13070, MNEG_13107, MNEG_13139, MNEG_1315,
MNEG_13159, MNEG_13175, MNEG_13182, MNEG_13209, MNEG_13216, MNEG_13259, MNEG_13280, MNEG_13318, MNEG_1334, MNEG_1335, MNEG_1338, MNEG_13435, MNEG_13440, MNEG_13444, MNEG_13496, MNEG_13515, MNEG_13558, MNEG_1356, MNEG_13568, MNEG_13569, MNEG_1358, MNEG_13624, MNEG_13635, MNEG_13652, MNEG_13709,
MNEG_13752, MNEG_13759, MNEG_13769, MNEG_13771, MNEG_13785, MNEG_13786, MNEG_1381, MNEG_13818, MNEG_13821, MNEG_13827, MNEG_13833, MNEG_13851, MNEG_13853, MNEG_13858, MNEG_13886, MNEG_13901, MNEG_13913, MNEG_13975, MNEG_13979, MNEG_14050, MNEG_14051, MNEG_14087, MNEG_14141, MNEG_14153, MNEG_14247,
MNEG_14252, MNEG_14264, MNEG_14304, MNEG_14339, MNEG_1438, MNEG_14380, MNEG_14416, MNEG_14432, MNEG_14450, MNEG_14478, MNEG_14482, MNEG_14483, MNEG_14503, MNEG_1451, MNEG_1452, MNEG_14534, MNEG_14557, MNEG_14599, MNEG_14617, MNEG_14647, MNEG_14663, MNEG_14673, MNEG_14695, MNEG_14750, MNEG_14835,
MNEG_14840, MNEG_14879, MNEG_14926, MNEG_14940, MNEG_14961, MNEG_14968, MNEG_14970, MNEG_14987, MNEG_14991, MNEG_15004, MNEG_15016, MNEG_15033, MNEG_15034, MNEG_15042, MNEG_1514, MNEG_15169, MNEG_15175, MNEG_15180, MNEG_15187, MNEG_15208, MNEG_15233, MNEG_15255, MNEG_15268, MNEG_1530, MNEG_15333,
MNEG_15340, MNEG_15354, MNEG_1541, MNEG_15419, MNEG_15426, MNEG_15441, MNEG_15545, MNEG_15556, MNEG_1556, MNEG_15563, MNEG_15576, MNEG_15581, MNEG_15594, MNEG_15618, MNEG_1562, MNEG_15651, MNEG_15686, MNEG_15694, MNEG_15698, MNEG_15702, MNEG_15770, MNEG_15791, MNEG_15849, MNEG_15895, MNEG_15900,
MNEG_15902, MNEG_15904, MNEG_15943, MNEG_15945, MNEG_15946, MNEG_15958, MNEG_15976, MNEG_15997, MNEG_1607, MNEG_16101, MNEG_16112, MNEG_16151, MNEG_16156, MNEG_1617, MNEG_16172, MNEG_16173, MNEG_16197, MNEG_16218, MNEG_16241, MNEG_16244, MNEG_16290, MNEG_16291, MNEG_16327, MNEG_16328, MNEG_16329,
MNEG_16355, MNEG_16374, MNEG_16384, MNEG_16385, MNEG_16412, MNEG_16420, MNEG_16426, MNEG_16440, MNEG_16486, MNEG_16488, MNEG_16491, MNEG_16536, MNEG_16538, MNEG_16543, MNEG_16549, MNEG_1655, MNEG_16578, MNEG_16580, MNEG_16594, MNEG_16600, MNEG_16646, MNEG_16683, MNEG_16691, MNEG_16706, MNEG_16712,
MNEG_1672, MNEG_16740, MNEG_1687, MNEG_1690, MNEG_1707, MNEG_1737, MNEG_1751, MNEG_1756, MNEG_1779, MNEG_1783, MNEG_1799, MNEG_1807, MNEG_1821, MNEG_1838, MNEG_1857, MNEG_1885, MNEG_1898, MNEG_1904, MNEG_1911, MNEG_1918, MNEG_1923, MNEG_1948, MNEG_1949, MNEG_1959, MNEG_1960,
MNEG_1982, MNEG_2026, MNEG_2027, MNEG_2028, MNEG_2036, MNEG_2037, MNEG_2044, MNEG_2068, MNEG_2115, MNEG_2118, MNEG_2119, MNEG_2122, MNEG_2141, MNEG_2171, MNEG_2178, MNEG_2208, MNEG_2209, MNEG_2212, MNEG_2247, MNEG_2252, MNEG_2271, MNEG_2272, MNEG_2299, MNEG_2412, MNEG_2414,
MNEG_2436, MNEG_2439, MNEG_2447, MNEG_2475, MNEG_2512, MNEG_2538, MNEG_2540, MNEG_2552, MNEG_2553, MNEG_2560, MNEG_2561, MNEG_2566, MNEG_2611, MNEG_2623, MNEG_2672, MNEG_2680, MNEG_2685, MNEG_2688, MNEG_2698, MNEG_2706, MNEG_2713, MNEG_2724, MNEG_2740, MNEG_2777, MNEG_2794,
MNEG_2796, MNEG_2923, MNEG_2949, MNEG_2955, MNEG_2969, MNEG_3002, MNEG_3004, MNEG_3006, MNEG_3030, MNEG_3031, MNEG_3043, MNEG_3059, MNEG_3070, MNEG_3077, MNEG_3100, MNEG_3114, MNEG_3115, MNEG_3155, MNEG_3157, MNEG_3174, MNEG_3191, MNEG_3227, MNEG_3243, MNEG_3270, MNEG_3286,
MNEG_3319, MNEG_3341, MNEG_3342, MNEG_3369, MNEG_3408, MNEG_3423, MNEG_3440, MNEG_3442, MNEG_3460, MNEG_3465, MNEG_3475, MNEG_3482, MNEG_3507, MNEG_3537, MNEG_3559, MNEG_3568, MNEG_3585, MNEG_3615, MNEG_3616, MNEG_3617, MNEG_3628, MNEG_3633, MNEG_3635, MNEG_3639, MNEG_3671,
MNEG_3688, MNEG_3699, MNEG_3715, MNEG_3735, MNEG_3748, MNEG_3749, MNEG_3757, MNEG_3781, MNEG_3792, MNEG_3812, MNEG_3850, MNEG_3851, MNEG_3857, MNEG_3904, MNEG_3934, MNEG_3936, MNEG_3979, MNEG_3989, MNEG_4000, MNEG_4003, MNEG_4014, MNEG_4018, MNEG_4038, MNEG_4039, MNEG_4062,
MNEG_4083, MNEG_4096, MNEG_4097, MNEG_4142, MNEG_4152, MNEG_4153, MNEG_4181, MNEG_4192, MNEG_4195, MNEG_4214, MNEG_4232, MNEG_4265, MNEG_4276, MNEG_4294, MNEG_4295, MNEG_4303, MNEG_4316, MNEG_4332, MNEG_4366, MNEG_4393, MNEG_4396, MNEG_4437, MNEG_4484, MNEG_4517, MNEG_4521,
MNEG_4568, MNEG_4574, MNEG_4589, MNEG_4604, MNEG_4607, MNEG_4617, MNEG_4658, MNEG_4662, MNEG_4678, MNEG_4712, MNEG_4720, MNEG_4755, MNEG_4756, MNEG_4771, MNEG_4785, MNEG_4800, MNEG_4814, MNEG_4820, MNEG_4821, MNEG_4829, MNEG_4929, MNEG_4961, MNEG_4975, MNEG_4990, MNEG_4999,
MNEG_5046, MNEG_5075, MNEG_5123, MNEG_5138, MNEG_5155, MNEG_5186, MNEG_5193, MNEG_5206, MNEG_5211, MNEG_5244, MNEG_5255, MNEG_5274, MNEG_5275, MNEG_5278, MNEG_5280, MNEG_5332, MNEG_5387, MNEG_5408, MNEG_5438, MNEG_5443, MNEG_5461, MNEG_5489, MNEG_5494, MNEG_5496, MNEG_5502,
MNEG_5518, MNEG_5520, MNEG_5574, MNEG_5616, MNEG_5624, MNEG_5627, MNEG_5637, MNEG_5649, MNEG_5653, MNEG_5669, MNEG_5681, MNEG_5703, MNEG_5731, MNEG_5732, MNEG_5742, MNEG_5772, MNEG_5795, MNEG_5807, MNEG_5816, MNEG_5833, MNEG_5859, MNEG_5880, MNEG_5893, MNEG_5921, MNEG_5933,
MNEG_5937, MNEG_5978, MNEG_5979, MNEG_6013, MNEG_6014, MNEG_6026, MNEG_6027, MNEG_6033, MNEG_6056, MNEG_6060, MNEG_6065, MNEG_6085, MNEG_6086, MNEG_6107, MNEG_6130, MNEG_6132, MNEG_6144, MNEG_6158, MNEG_6167, MNEG_6208, MNEG_6293, MNEG_6370, MNEG_6386, MNEG_6387, MNEG_6388,
MNEG_6415, MNEG_6416, MNEG_6442, MNEG_6447, MNEG_6470, MNEG_6502, MNEG_6530, MNEG_6543, MNEG_6548, MNEG_6569, MNEG_6581, MNEG_6585, MNEG_6594, MNEG_6606, MNEG_6615, MNEG_6649, MNEG_6666, MNEG_6686, MNEG_6707, MNEG_6719, MNEG_6728, MNEG_6729, MNEG_6752, MNEG_6773, MNEG_6849,
MNEG_6856, MNEG_6857, MNEG_6860, MNEG_6909, MNEG_6943, MNEG_6949, MNEG_6959, MNEG_6998, MNEG_6999, MNEG_7035, MNEG_7063, MNEG_7105, MNEG_7132, MNEG_7138, MNEG_7187, MNEG_7198, MNEG_7256, MNEG_7257, MNEG_7331, MNEG_7335, MNEG_7345, MNEG_7360, MNEG_7378, MNEG_7415, MNEG_7420,
MNEG_7440, MNEG_7506, MNEG_7530, MNEG_7535, MNEG_7555, MNEG_7559, MNEG_7597, MNEG_7603, MNEG_7605, MNEG_7619, MNEG_7627, MNEG_7635, MNEG_7637, MNEG_7683, MNEG_7705, MNEG_7726, MNEG_7763, MNEG_7790, MNEG_7798, MNEG_7812, MNEG_7820, MNEG_7843, MNEG_7846, MNEG_7855, MNEG_7859,
MNEG_7918, MNEG_7935, MNEG_7959, MNEG_7963, MNEG_7986, MNEG_8009, MNEG_8010, MNEG_8034, MNEG_8036, MNEG_8058, MNEG_8060, MNEG_8061, MNEG_8063, MNEG_8070, MNEG_8073, MNEG_8085, MNEG_8123, MNEG_8160, MNEG_8164, MNEG_8190, MNEG_8199, MNEG_8237, MNEG_8239, MNEG_8242, MNEG_8246,
MNEG_8264, MNEG_8292, MNEG_8313, MNEG_8316, MNEG_8327, MNEG_8344, MNEG_8367, MNEG_8391, MNEG_8411, MNEG_8448, MNEG_8494, MNEG_8510, MNEG_8523, MNEG_8524, MNEG_8537, MNEG_8556, MNEG_8614, MNEG_8615, MNEG_8625, MNEG_8672, MNEG_8700, MNEG_8706, MNEG_8707, MNEG_8708, MNEG_8719,
MNEG_8742, MNEG_8772, MNEG_8773, MNEG_8784, MNEG_8796, MNEG_8811, MNEG_8825, MNEG_8828, MNEG_8845, MNEG_8855, MNEG_8916, MNEG_8927, MNEG_8930, MNEG_8979, MNEG_8983, MNEG_9000, MNEG_9023, MNEG_9064, MNEG_9080, MNEG_9101, MNEG_9102, MNEG_9110, MNEG_9112, MNEG_9147, MNEG_9148,
MNEG_9182, MNEG_9196, MNEG_9197, MNEG_9200, MNEG_9208, MNEG_9213, MNEG_9216, MNEG_9245, MNEG_9306, MNEG_9310, MNEG_9319, MNEG_9323, MNEG_9337, MNEG_9349, MNEG_9364, MNEG_9397, MNEG_9412, MNEG_9413, MNEG_9426, MNEG_9436, MNEG_9437, MNEG_9438, MNEG_9447, MNEG_9457, MNEG_9472,
MNEG_9481, MNEG_9496, MNEG_9513, MNEG_9581, MNEG_9598, MNEG_9601, MNEG_9610, MNEG_9646, MNEG_9656, MNEG_9675, MNEG_9762, MNEG_9778, MNEG_9782, MNEG_9896, MNEG_9904, MNEG_9922, MNEG_9924, MNEG_9968
